DUMP biosynthesis in Paracoccus seriniphilus

Class: Pyrimidine metabolism. Proteins placed by automatic annotation (unreviewed entries).

Sub-pathway: dUMP from dCTP (dUTP route)
Step 2 of 2: dUTP diphosphatase (EC 3.6.1.23). Genes: dut (SAMN05444959_102250, A0A239PN51)
  dUTP + H2O = dUMP + diphosphate + H(+) [RHEA:10248]
